Organism: Saitoella complicata NRRL Y-17804. Proteins placed by automatic annotation (unreviewed entries).

Sub-pathway: succinate from succinyl-CoA (ligase route)
Step 1 of 1: succinate--CoA ligase (ADP-forming) (EC 6.2.1.5). Genes: G7K_0359-t1 (A0A0E9N8G8), G7K_4647-t1 (A0A0E9NL46), G7K_6126-t1 (A0A0E9NQG5)
  succinate + ATP + CoA = succinyl-CoA + ADP + phosphate [RHEA:17661]

Sub-pathway: fumarate from succinate (eukaryal route)
Step 1 of 1: succinate dehydrogenase (EC 1.3.5.1). Genes: G7K_0518-t2 (A0A0E9N984), G7K_0518-t1 (A0A0E9NA54), G7K_5804-t1 (A0A0E9NPU4)
  a quinone + succinate = fumarate + a quinol [RHEA:40523]

Not placed at a step:
Other members. Genes: G7K_0610-t1 (A0A0E9N991), G7K_0607-t1 (A0A0E9N9K1)

Pathway: tricarboxylic acid cycle (carbohydrate metabolism) in Saitoella complicata NRRL Y-17804.
